L-phenylalanine degradation in Rhododendron williamsianum

Class: Amino-acid degradation. Proteins placed by automatic annotation (unreviewed entries).

Sub-pathway: acetoacetate and fumarate from L-phenylalanine
Step 4 of 6: homogentisate 1,2-dioxygenase (EC 1.13.11.5). Genes: C3L33_11710 (A0A6A4LIU9)
  homogentisate + O2 = 4-maleylacetoacetate + H(+) [RHEA:15449]
Step 6 of 6: fumarylacetoacetase (EC 3.7.1.2). Genes: C3L33_06478 (A0A6A4LUE6)
  4-fumarylacetoacetate + H2O = acetoacetate + fumarate + H(+) [RHEA:10244]

Not placed at a step:
Other members. Genes: C3L33_08906 (A0A6A4LMB4), C3L33_12201 (A0A6A4LMQ4)
